Pathway: Phagosome - Nipponia nippon (crested ibis)
KEGG pathway nni04145
Organism: Nipponia nippon (crested ibis) (Eukaryotes > Animals > Birds > other Neoaves)
Derived from the reference map by orthology, which does not show that the pathway is active here.
Class: Cellular Processes > Transport and catabolism

Phagocytosis is the process of taking in relatively large particles by a cell, and is a central mechanism in the tissue remodeling, inflammation, and defense against infectious agents. A phagosome is formed when the specific receptors on the phagocyte surface recognize ligands on the particle surface. After formation, nascent phagosomes progressively acquire digestive characteristics. This maturation of phagosomes involves regulated interaction with the other membrane organelles, including recycling endosomes, late endosomes and lysosomes. The fusion of phagosomes and lysosomes releases toxic products that kill most bacteria and degrade them into fragments. However, some bacteria have strategies to escape the bactericidal mechanisms associated with phagocytosis and survive within host phagocytes.

Genes
104008524: vesicle-associated membrane protein 3 [K13505]
VAMP3 (104009023): vesicle-associated membrane protein 3 [K13505]
STX12 (104015607): syntaxin-12 [K13813]
STX7 (104008835): syntaxin-7 [K08488]
ACTG1 (104014277): actin, cytoplasmic 2 isoform X1 [K05692]
ACTB (104015100): actin, cytoplasmic 1 isoform X1 [K05692]
104016716: actin, cytoplasmic type 5 isoform X1 [K05692]
STX18 (104018078): syntaxin-18 [K08492]
SEC22B (104010450): vesicle-trafficking protein SEC22b [K08517]
104009142: class I histocompatibility antigen, F10 alpha chain-like [K06751]
104017643: HLA class II histocompatibility antigen, DR alpha chain-like [K06752]
104017648: class II histocompatibility antigen, B-L beta chain [K06752]
104019826: class II histocompatibility antigen, M alpha chain [K06752]
104019829: class II histocompatibility antigen, M beta 1 chain-like [K06752]
RAB5A (104013901): ras-related protein Rab-5A isoform X1 [K07887]
RAB5B (104017466): ras-related protein Rab-5B isoform X1 [K07888]
RAB5C (104009874): ras-related protein Rab-5C isoform X1 [K07889]
EEA1 (104011697): early endosome antigen 1 [K12478]
TFRC (104015660): transferrin receptor protein 1 [K06503]
HGS (104018613): LOW QUALITY PROTEIN: hepatocyte growth factor-regulated tyrosine kinase substrate [K12182]
ATP6V1A (104008620): V-type proton ATPase catalytic subunit [K02145; EC 7.1.2.2]
104014444: V-type proton ATPase catalytic subunit A-like [K02145; EC 7.1.2.2]
ATP6V1B2 (104016011): V-type proton ATPase subunit B, brain isoform [K02147]
ATP6V1B1 (104020958): V-type proton ATPase subunit B, kidney isoform [K02147]
ATP6V1C2 (104013011): V-type proton ATPase subunit [K02148]

Compounds on the reference map, across all species
1-Phosphatidyl-1D-myo-inositol 3-phosphate

Related pathways
Lysosome; Endocytosis; Toll-like receptor signaling pathway
